One subsystem of EMBL GEMs Alkalimonas amylolytica CGMCC 1 3430, a genome-scale metabolic model of Alkalimonas amylolytica CGMCC 1 3430: 187 reactions and 20 genes (part 2 of 2).
The model file names no subsystems; reactions are grouped by the subsystem or pathway that their identifiers have in BiGG, VMH, KEGG or MetaCyc, so a group may be only a fragment of its pathway.

99. Lysophospholipase L2 (2-acylglycerophosphoethanolamine, n-C18:1)
   2-Acyl-sn-glycero-3-phosphoethanolamine (n-C18:1) + H2O -> Sn-Glycero-3-phosphoethanolamine + H+ + Octadecenoate (n-C18:1)  (cytosol)
   Genes: WP_091338911.1

100. Lysophospholipase L2 (2-acylglycerophosphoglycerol, n-C12:0)
   2-Acyl-sn-glycero-3-phosphoglycerol (n-C12:0) + H2O -> Dodecanoate (n-C12:0) + Glycerophosphoglycerol + H+  (cytosol)
   Genes: WP_091338911.1

101. Glycerophosphodiester phosphodiesterase (Glycerophosphoglycerol), EC 3.1.4.46
   Glycerophosphoglycerol + H2O -> Glycerol + Glycerol 3-phosphate + H+  (cytosol)
   Genes: WP_091339009.1

102. Lysophospholipase L2 (2-acylglycerophosphoglycerol, n-C14:0)
   2-Acyl-sn-glycero-3-phosphoglycerol (n-C14:0) + H2O -> Glycerophosphoglycerol + H+ + Tetradecanoate (n-C14:0)  (cytosol)
   Genes: WP_091338911.1

103. Lysophospholipase L2 (2-acylglycerophosphoglycerol, n-C14:1)
   2-Acyl-sn-glycero-3-phosphoglycerol (n-C14:1) + H2O -> Glycerophosphoglycerol + H+ + Tetradecenoate (n-C14:1)  (cytosol)
   Genes: WP_091338911.1

104. Lysophospholipase L2 (2-acylglycerophosphoglycerol, n-C16:0)
   2-Acyl-sn-glycero-3-phosphoglycerol (n-C16:0) + H2O -> Glycerophosphoglycerol + H+ + Hexadecanoate (n-C16:0)  (cytosol)
   Genes: WP_091338911.1

105. Lysophospholipase L2 (2-acylglycerophosphoglycerol, n-C16:1)
   2-Acyl-sn-glycero-3-phosphoglycerol (n-C16:1) + H2O -> Glycerophosphoglycerol + H+ + Hexadecenoate (n-C16:1)  (cytosol)
   Genes: WP_091338911.1

106. Lysophospholipase L2 (2-acylglycerophosphoglycerol, n-C18:0)
   2-Acyl-sn-glycero-3-phosphoglycerol (n-C18:0) + H2O -> Glycerophosphoglycerol + H+ + Octadecanoate (n-C18:0)  (cytosol)
   Genes: WP_091338911.1

107. Lysophospholipase L2 (2-acylglycerophosphoglycerol, n-C18:1)
   2-Acyl-sn-glycero-3-phosphoglycerol (n-C18:1) + H2O -> Glycerophosphoglycerol + H+ + Octadecenoate (n-C18:1)  (cytosol)
   Genes: WP_091338911.1

108. Phosphatidylglycerol phosphate phosphatase (periplasm, n-C14:0), EC 3.1.3.27
   H2O + Phosphatidylglycerophosphate (didodecanoyl, n-C12:0) -> Phosphatidylglycerol (didodecanoyl, n-C12:0) + Phosphate  (periplasm)
   Genes: WP_091344397.1

109. Cardiolipin synthase (periplasmic, n-C12:0)
   2 Phosphatidylglycerol (didodecanoyl, n-C12:0) <-> Cardiolipin (tetradodecanoyl, n-C12:0) + Glycerol  (periplasm)
   Genes: WP_091339949.1

110. Cardiolipin hydrolase (periplasm, n-C12:0)
   Cardiolipin (tetradodecanoyl, n-C12:0) + H2O -> H+ + 1,2-didodecanoyl-sn-glycerol 3-phosphate + Phosphatidylglycerol (didodecanoyl, n-C12:0)  (periplasm)

111. Phospholipase A1 (phosphatidate, n-C12:0) (periplasm), EC 3.1.1.32
   H2O + 1,2-didodecanoyl-sn-glycerol 3-phosphate -> 2-dodecanoyl-sn-glycerol 3-phosphate + Dodecanoate (n-C12:0)  (periplasm)
   Genes: WP_091344846.1

112. Phospholipase A2 (phosphatidate, n-C12:0) (periplasm), EC 3.1.1.4
   H2O + 1,2-didodecanoyl-sn-glycerol 3-phosphate -> 1-dodecanoyl-sn-glycerol 3-phosphate + Dodecanoate (n-C12:0) + H+  (periplasm)
   Genes: WP_091344846.1

113. Lysophospholipase L1 (2-acylglycerophosphotidate, n-C12:0) (periplasm), EC 3.1.1.5
   1-dodecanoyl-sn-glycerol 3-phosphate + H2O -> Dodecanoate (n-C12:0) + Glycerol 3-phosphate + H+  (periplasm)
   Genes: WP_091342173.1

114. Phospholipase A1 (phosphatidylglycerol, n-C12:0) (periplasm)
   H2O + Phosphatidylglycerol (didodecanoyl, n-C12:0) -> 2-Acyl-sn-glycero-3-phosphoglycerol (n-C12:0) + Dodecanoate (n-C12:0) + H+  (periplasm)
   Genes: WP_091344846.1

115. Phospholipase A2 (phosphatidylglycerol, n-C12:0) (periplasm)
   H2O + Phosphatidylglycerol (didodecanoyl, n-C12:0) -> 1-Acyl-sn-glycero-3-phosphoglycerol (n-C12:0) + Dodecanoate (n-C12:0) + H+  (periplasm)
   Genes: WP_091344846.1

116. Lysophospholipase L1 (2-acylglycerophosphoglycerol, n-C12:0) (periplasm)
   1-Acyl-sn-glycero-3-phosphoglycerol (n-C12:0) + H2O -> Dodecanoate (n-C12:0) + Glycerophosphoglycerol + H+  (periplasm)
   Genes: WP_091342173.1

117. Cardiolipin synthase (periplasmic, n-C16:0)
   2 Phosphatidylglycerol (dihexadecanoyl, n-C16:0) <-> Cardiolipin (tetrahexadecanoyl, n-C16:0) + Glycerol  (periplasm)
   Genes: WP_091339949.1

118. Cardiolipin hydrolase (periplasm, n-C16:0)
   Cardiolipin (tetrahexadecanoyl, n-C16:0) + H2O -> H+ + 1,2-dihexadecanoyl-sn-glycerol 3-phosphate + Phosphatidylglycerol (dihexadecanoyl, n-C16:0)  (periplasm)

119. Phospholipase A1 (phosphatidate, n-C16:0) (periplasm), EC 3.1.1.32
   H2O + 1,2-dihexadecanoyl-sn-glycerol 3-phosphate -> 2-hexadecanoyl-sn-glycerol 3-phosphate + Hexadecanoate (n-C16:0)  (periplasm)
   Genes: WP_091344846.1

120. Phospholipase A2 (phosphatidate, n-C16:0) (periplasm), EC 3.1.1.4
   H2O + 1,2-dihexadecanoyl-sn-glycerol 3-phosphate -> 1-hexadecanoyl-sn-glycerol 3-phosphate + H+ + Hexadecanoate (n-C16:0)  (periplasm)
   Genes: WP_091344846.1

121. Lysophospholipase L1 (2-acylglycerophosphotidate, n-C16:0) (periplasm), EC 3.1.1.5
   1-hexadecanoyl-sn-glycerol 3-phosphate + H2O -> Glycerol 3-phosphate + H+ + Hexadecanoate (n-C16:0)  (periplasm)
   Genes: WP_091342173.1

122. Phospholipase A1 (phosphatidylglycerol, n-C16:0) (periplasm)
   H2O + Phosphatidylglycerol (dihexadecanoyl, n-C16:0) -> 2-Acyl-sn-glycero-3-phosphoglycerol (n-C16:0) + H+ + Hexadecanoate (n-C16:0)  (periplasm)
   Genes: WP_091344846.1

123. Phospholipase A2 (phosphatidylglycerol, n-C16:0) (periplasm)
   H2O + Phosphatidylglycerol (dihexadecanoyl, n-C16:0) -> 1-Acyl-sn-glycero-3-phosphoglycerol (n-C16:0) + H+ + Hexadecanoate (n-C16:0)  (periplasm)
   Genes: WP_091344846.1

124. Lysophospholipase L1 (2-acylglycerophosphoglycerol, n-C16:0) (periplasm)
   1-Acyl-sn-glycero-3-phosphoglycerol (n-C16:0) + H2O -> Glycerophosphoglycerol + H+ + Hexadecanoate (n-C16:0)  (periplasm)
   Genes: WP_091342173.1

125. Cardiolipin synthase (periplasmic, n-C16:1)
   2 Phosphatidylglycerol (dihexadec-9-enoyl, n-C16:1) <-> Cardiolipin (tetrahexadec-9-enoyl, n-C16:1) + Glycerol  (periplasm)
   Genes: WP_091339949.1

126. Cardiolipin hydrolase (periplasm, n-C16:1)
   Cardiolipin (tetrahexadec-9-enoyl, n-C16:1) + H2O -> H+ + 1,2-dihexadec-9-enoyl-sn-glycerol 3-phosphate + Phosphatidylglycerol (dihexadec-9-enoyl, n-C16:1)  (periplasm)

127. Phospholipase A1 (phosphatidate, n-C16:1) (periplasm)
   H2O + 1,2-dihexadec-9-enoyl-sn-glycerol 3-phosphate -> 2-hexadec-9-enoyl-sn-glycerol 3-phosphate + Hexadecenoate (n-C16:1)  (periplasm)
   Genes: WP_091344846.1

128. Phospholipase A2 (phosphatidate, n-C16:1) (periplasm)
   H2O + 1,2-dihexadec-9-enoyl-sn-glycerol 3-phosphate -> 1-hexadec-9-enoyl-sn-glycerol 3-phosphate + H+ + Hexadecenoate (n-C16:1)  (periplasm)
   Genes: WP_091344846.1

129. Lysophospholipase L1 (2-acylglycerophosphotidate, n-C16:1) (periplasm)
   1-hexadec-9-enoyl-sn-glycerol 3-phosphate + H2O -> Glycerol 3-phosphate + H+ + Hexadecenoate (n-C16:1)  (periplasm)
   Genes: WP_091342173.1

130. Phospholipase A1 (phosphatidylglycerol, n-C16:1) (periplasm)
   H2O + Phosphatidylglycerol (dihexadec-9-enoyl, n-C16:1) -> 2-Acyl-sn-glycero-3-phosphoglycerol (n-C16:1) + H+ + Hexadecenoate (n-C16:1)  (periplasm)
   Genes: WP_091344846.1

131. Phospholipase A2 (phosphatidylglycerol, n-C16:1) (periplasm)
   H2O + Phosphatidylglycerol (dihexadec-9-enoyl, n-C16:1) -> 1-Acyl-sn-glycero-3-phosphoglycerol (n-C16:1) + H+ + Hexadecenoate (n-C16:1)  (periplasm)
   Genes: WP_091344846.1

132. Lysophospholipase L1 (2-acylglycerophosphoglycerol, n-C16:1) (periplasm)
   1-Acyl-sn-glycero-3-phosphoglycerol (n-C16:1) + H2O -> Glycerophosphoglycerol + H+ + Hexadecenoate (n-C16:1)  (periplasm)
   Genes: WP_091342173.1

133. Cardiolipin synthase (periplasmic, n-C18:0)
   2 Phosphatidylglycerol (dioctadecanoyl, n-C18:0) <-> Cardiolipin (tetraoctadecanoyl, n-C18:0) + Glycerol  (periplasm)
   Genes: WP_091339949.1

134. Cardiolipin hydrolase (periplasm, n-C18:0)
   Cardiolipin (tetraoctadecanoyl, n-C18:0) + H2O -> H+ + 1,2-dioctadecanoyl-sn-glycerol 3-phosphate + Phosphatidylglycerol (dioctadecanoyl, n-C18:0)  (periplasm)

135. Phospholipase A1 (phosphatidate, n-C18:0) (periplasm), EC 3.1.1.32
   H2O + 1,2-dioctadecanoyl-sn-glycerol 3-phosphate -> 2-octadecanoyl-sn-glycerol 3-phosphate + Octadecanoate (n-C18:0)  (periplasm)
   Genes: WP_091344846.1

136. Phospholipase A2 (phosphatidate, n-C18:0) (periplasm), EC 3.1.1.4
   H2O + 1,2-dioctadecanoyl-sn-glycerol 3-phosphate -> 1-octadecanoyl-sn-glycerol 3-phosphate + H+ + Octadecanoate (n-C18:0)  (periplasm)
   Genes: WP_091344846.1

137. Lysophospholipase L1 (2-acylglycerophosphotidate, n-C18:0) (periplasm), EC 3.1.1.5
   1-octadecanoyl-sn-glycerol 3-phosphate + H2O -> Glycerol 3-phosphate + H+ + Octadecanoate (n-C18:0)  (periplasm)
   Genes: WP_091342173.1

138. Phospholipase A1 (phosphatidylglycerol, n-C18:0) (periplasm)
   H2O + Phosphatidylglycerol (dioctadecanoyl, n-C18:0) -> 2-Acyl-sn-glycero-3-phosphoglycerol (n-C18:0) + H+ + Octadecanoate (n-C18:0)  (periplasm)
   Genes: WP_091344846.1

139. Phospholipase A2 (phosphatidylglycerol, n-C18:0) (periplasm)
   H2O + Phosphatidylglycerol (dioctadecanoyl, n-C18:0) -> 1-Acyl-sn-glycero-3-phosphoglycerol (n-C18:0) + H+ + Octadecanoate (n-C18:0)  (periplasm)
   Genes: WP_091344846.1

140. Lysophospholipase L1 (2-acylglycerophosphoglycerol, n-C18:0) (periplasm)
   1-Acyl-sn-glycero-3-phosphoglycerol (n-C18:0) + H2O -> Glycerophosphoglycerol + H+ + Octadecanoate (n-C18:0)  (periplasm)
   Genes: WP_091342173.1

141. Cardiolipin synthase (periplasmic, n-C18:1)
   2 Phosphatidylglycerol (dioctadec-11-enoyl, n-C18:1) <-> Cardiolipin (tetraoctadec-11-enoyl, n-C18:1) + Glycerol  (periplasm)
   Genes: WP_091339949.1

142. Cardiolipin hydrolase (periplasm, n-C18:1)
   Cardiolipin (tetraoctadec-11-enoyl, n-C18:1) + H2O -> H+ + 1,2-dioctadec-11-enoyl-sn-glycerol 3-phosphate + Phosphatidylglycerol (dioctadec-11-enoyl, n-C18:1)  (periplasm)

143. Phospholipase A1 (phosphatidate, n-C18:1) (periplasm)
   H2O + 1,2-dioctadec-11-enoyl-sn-glycerol 3-phosphate -> 2-octadec-11-enoyl-sn-glycerol 3-phosphate + Octadecenoate (n-C18:1)  (periplasm)
   Genes: WP_091344846.1

144. Phospholipase A2 (phosphatidate, n-C18:1) (periplasm)
   H2O + 1,2-dioctadec-11-enoyl-sn-glycerol 3-phosphate -> 1-octadec-11-enoyl-sn-glycerol 3-phosphate + H+ + Octadecenoate (n-C18:1)  (periplasm)
   Genes: WP_091344846.1

145. Lysophospholipase L1 (2-acylglycerophosphotidate, n-C18:1) (periplasm)
   1-octadec-11-enoyl-sn-glycerol 3-phosphate + H2O -> Glycerol 3-phosphate + H+ + Octadecenoate (n-C18:1)  (periplasm)
   Genes: WP_091342173.1

146. Phospholipase A1 (phosphatidylglycerol, n-C18:1) (periplasm)
   H2O + Phosphatidylglycerol (dioctadec-11-enoyl, n-C18:1) -> 2-Acyl-sn-glycero-3-phosphoglycerol (n-C18:1) + H+ + Octadecenoate (n-C18:1)  (periplasm)
   Genes: WP_091344846.1

147. Phospholipase A2 (phosphatidylglycerol, n-C18:1) (periplasm)
   H2O + Phosphatidylglycerol (dioctadec-11-enoyl, n-C18:1) -> 1-Acyl-sn-glycero-3-phosphoglycerol (n-C18:1) + H+ + Octadecenoate (n-C18:1)  (periplasm)
   Genes: WP_091344846.1

148. Lysophospholipase L1 (2-acylglycerophosphoglycerol, n-C18:1) (periplasm)
   1-Acyl-sn-glycero-3-phosphoglycerol (n-C18:1) + H2O -> Glycerophosphoglycerol + H+ + Octadecenoate (n-C18:1)  (periplasm)
   Genes: WP_091342173.1

149. Phosphatidylglycerol phosphate phosphatase (periplasm, n-C14:0)
   H2O + Phosphatidylglycerophosphate (ditetradecanoyl, n-C14:0) -> Phosphatidylglycerol (ditetradecanoyl, n-C14:0) + Phosphate  (periplasm)
   Genes: WP_091344397.1

150. Phospholipase A1 (phosphatidylglycerol, n-C14:0) (periplasm)
   H2O + Phosphatidylglycerol (ditetradecanoyl, n-C14:0) -> 2-Acyl-sn-glycero-3-phosphoglycerol (n-C14:0) + H+ + Tetradecanoate (n-C14:0)  (periplasm)
   Genes: WP_091344846.1

151. Phospholipase A2 (phosphatidylglycerol, n-C14:0) (periplasm)
   H2O + Phosphatidylglycerol (ditetradecanoyl, n-C14:0) -> 1-Acyl-sn-glycero-3-phosphoglycerol (n-C14:0) + H+ + Tetradecanoate (n-C14:0)  (periplasm)
   Genes: WP_091344846.1

152. Lysophospholipase L1 (2-acylglycerophosphoglycerol, n-C14:0) (periplasm)
   1-Acyl-sn-glycero-3-phosphoglycerol (n-C14:0) + H2O -> Glycerophosphoglycerol + H+ + Tetradecanoate (n-C14:0)  (periplasm)
   Genes: WP_091342173.1

153. Phosphatidylglycerol phosphate phosphatase (periplasm, n-C14:1)
   H2O + Phosphatidylglycerophosphate (ditetradec-7-enoyl, n-C14:1) -> Phosphatidylglycerol (ditetradec-7-enoyl, n-C14:1) + Phosphate  (periplasm)
   Genes: WP_091344397.1

154. Phospholipase A1 (phosphatidylglycerol, n-C14:1) (periplasm)
   H2O + Phosphatidylglycerol (ditetradec-7-enoyl, n-C14:1) -> 2-Acyl-sn-glycero-3-phosphoglycerol (n-C14:1) + H+ + Tetradecenoate (n-C14:1)  (periplasm)
   Genes: WP_091344846.1

155. Phospholipase A2 (phosphatidylglycerol, n-C14:1) (periplasm)
   H2O + Phosphatidylglycerol (ditetradec-7-enoyl, n-C14:1) -> 1-Acyl-sn-glycero-3-phosphoglycerol (n-C14:1) + H+ + Tetradecenoate (n-C14:1)  (periplasm)
   Genes: WP_091344846.1

156. Lysophospholipase L1 (2-acylglycerophosphoglycerol, n-C14:1) (periplasm)
   1-Acyl-sn-glycero-3-phosphoglycerol (n-C14:1) + H2O -> Glycerophosphoglycerol + H+ + Tetradecenoate (n-C14:1)  (periplasm)
   Genes: WP_091342173.1

157. Phosphatidylglycerol phosphate phosphatase (periplasm, n-C16:0), EC 3.1.3.27
   H2O + Phosphatidylglycerophosphate (dihexadecanoyl, n-C16:0) -> Phosphatidylglycerol (dihexadecanoyl, n-C16:0) + Phosphate  (periplasm)
   Genes: WP_091344397.1

158. Phosphatidylglycerol phosphate phosphatase (periplasm, n-C16:1), EC 3.1.3.27
   H2O + Phosphatidylglycerophosphate (dihexadec-9-enoyl, n-C16:1) -> Phosphatidylglycerol (dihexadec-9-enoyl, n-C16:1) + Phosphate  (periplasm)
   Genes: WP_091344397.1

159. Phosphatidylglycerol phosphate phosphatase (periplasm, n-C18:0), EC 3.1.3.27
   H2O + Phosphatidylglycerophosphate (dioctadecanoyl, n-C18:0) -> Phosphatidylglycerol (dioctadecanoyl, n-C18:0) + Phosphate  (periplasm)
   Genes: WP_091344397.1

160. Phosphatidylglycerol phosphate phosphatase (periplasm, n-C18:1), EC 3.1.3.27
   H2O + Phosphatidylglycerophosphate (dioctadec-11-enoyl, n-C18:1) -> Phosphatidylglycerol (dioctadec-11-enoyl, n-C18:1) + Phosphate  (periplasm)
   Genes: WP_091344397.1

161. Phospholipase A1 (phosphatidate, n-C14:0) (periplasm), EC 3.1.1.32
   H2O + 1,2-ditetradecanoyl-sn-glycerol 3-phosphate -> 2-tetradecanoyl-sn-glycerol 3-phosphate + Tetradecanoate (n-C14:0)  (periplasm)
   Genes: WP_091344846.1

162. Phospholipase A1 (phosphatidate, n-C14:1) (periplasm), EC 3.1.1.32
   H2O + 1,2-ditetradec-7-enoyl-sn-glycerol 3-phosphate -> 2-tetradec-7-enoyl-sn-glycerol 3-phosphate + Tetradecenoate (n-C14:1)  (periplasm)
   Genes: WP_091344846.1

163. Phospholipase A1 (phosphatidylethanolamine, n-C12:0) (periplasm)
   H2O + Phosphatidylethanolamine (didodecanoyl, n-C12:0) -> 2-Acyl-sn-glycero-3-phosphoethanolamine (n-C12:0) + Dodecanoate (n-C12:0) + H+  (periplasm)
   Genes: WP_091344846.1

164. Phospholipase A1 (phosphatidylethanolamine, n-C14:0) (periplasm)
   H2O + Phosphatidylethanolamine (ditetradecanoyl, n-C14:0) -> 2-Acyl-sn-glycero-3-phosphoethanolamine (n-C14:0) + H+ + Tetradecanoate (n-C14:0)  (periplasm)
   Genes: WP_091344846.1

165. Phospholipase A1 (phosphatidylethanolamine, n-C14:1) (periplasm)
   H2O + Phosphatidylethanolamine (ditetradec-7-enoyl, n-C14:1) -> 2-Acyl-sn-glycero-3-phosphoethanolamine (n-C14:1) + H+ + Tetradecenoate (n-C14:1)  (periplasm)
   Genes: WP_091344846.1

166. Phospholipase A1 (phosphatidylethanolamine, n-C16:0) (periplasm), EC 3.1.1.32
   H2O + Phosphatidylethanolamine (dihexadecanoyl, n-C16:0) -> 2-Acyl-sn-glycero-3-phosphoethanolamine (n-C16:0) + H+ + Hexadecanoate (n-C16:0)  (periplasm)
   Genes: WP_091344846.1

167. Phospholipase A1 (phosphatidylethanolamine, n-C16:1) (periplasm)
   H2O + Phosphatidylethanolamine (dihexadec-9enoyl, n-C16:1) -> 2-Acyl-sn-glycero-3-phosphoethanolamine (n-C16:1) + H+ + Hexadecenoate (n-C16:1)  (periplasm)
   Genes: WP_091344846.1

168. Phospholipase A1 (phosphatidylethanolamine, n-C18:0) (periplasm), EC 3.1.1.32
   H2O + Phosphatidylethanolamine (dioctadecanoyl, n-C18:0) -> 2-Acyl-sn-glycero-3-phosphoethanolamine (n-C18:0) + H+ + Octadecanoate (n-C18:0)  (periplasm)
   Genes: WP_091344846.1

169. Phospholipase A1 (phosphatidylethanolamine, n-C18:1) (periplasm)
   H2O + Phosphatidylethanolamine (dioctadec-11-enoyl, n-C18:1) -> 2-Acyl-sn-glycero-3-phosphoethanolamine (n-C18:1) + H+ + Octadecenoate (n-C18:1)  (periplasm)
   Genes: WP_091344846.1

170. Phospholipase A2 (phosphatidate, n-C14:0) (periplasm), EC 3.1.1.4
   H2O + 1,2-ditetradecanoyl-sn-glycerol 3-phosphate -> 1-tetradecanoyl-sn-glycerol 3-phosphate + H+ + Tetradecanoate (n-C14:0)  (periplasm)
   Genes: WP_091344846.1

171. Lysophospholipase L1 (2-acylglycerophosphotidate, n-C14:0) (periplasm), EC 3.1.1.5
   1-tetradecanoyl-sn-glycerol 3-phosphate + H2O -> Glycerol 3-phosphate + H+ + Tetradecanoate (n-C14:0)  (periplasm)
   Genes: WP_091342173.1

172. Phospholipase A2 (phosphatidate, n-C14:1) (periplasm), EC 3.1.1.4
   H2O + 1,2-ditetradec-7-enoyl-sn-glycerol 3-phosphate -> 1-tetradec-7-enoyl-sn-glycerol 3-phosphate + H+ + Tetradecenoate (n-C14:1)  (periplasm)
   Genes: WP_091344846.1

173. Lysophospholipase L1 (2-acylglycerophosphotidate, n-C14:1) (periplasm), EC 3.1.1.5
   1-tetradec-7-enoyl-sn-glycerol 3-phosphate + H2O -> Glycerol 3-phosphate + H+ + Tetradecenoate (n-C14:1)  (periplasm)
   Genes: WP_091342173.1

174. Phospholipase A2 (phosphatidylethanolamine, n-C12:0) (periplasm)
   H2O + Phosphatidylethanolamine (didodecanoyl, n-C12:0) -> 1-Acyl-sn-glycero-3-phosphoethanolamine (n-C12:0) + Dodecanoate (n-C12:0) + H+  (periplasm)
   Genes: WP_091344846.1

175. Lysophospholipase L1 (2-acylglycerophosphoethanolamine, n-C12:0) (periplasm)
   1-Acyl-sn-glycero-3-phosphoethanolamine (n-C12:0) + H2O -> Dodecanoate (n-C12:0) + Sn-Glycero-3-phosphoethanolamine + H+  (periplasm)
   Genes: WP_091342173.1

176. Phospholipase A2 (phosphatidylethanolamine, n-C14:0) (periplasm)
   H2O + Phosphatidylethanolamine (ditetradecanoyl, n-C14:0) -> 1-Acyl-sn-glycero-3-phosphoethanolamine (n-C14:0) + H+ + Tetradecanoate (n-C14:0)  (periplasm)
   Genes: WP_091344846.1

177. Lysophospholipase L1 (2-acylglycerophosphoethanolamine, n-C14:0) (periplasm)
   1-Acyl-sn-glycero-3-phosphoethanolamine (n-C14:0) + H2O -> Sn-Glycero-3-phosphoethanolamine + H+ + Tetradecanoate (n-C14:0)  (periplasm)
   Genes: WP_091342173.1

178. Phospholipase A2 (phosphatidylethanolamine, n-C14:1) (periplasm)
   H2O + Phosphatidylethanolamine (ditetradec-7-enoyl, n-C14:1) -> 1-Acyl-sn-glycero-3-phosphoethanolamine (n-C14:1) + H+ + Tetradecenoate (n-C14:1)  (periplasm)
   Genes: WP_091344846.1

179. Lysophospholipase L1 (2-acylglycerophosphoethanolamine, n-C14:1) (periplasm)
   1-Acyl-sn-glycero-3-phosphoethanolamine (n-C14:1) + H2O -> Sn-Glycero-3-phosphoethanolamine + H+ + Tetradecenoate (n-C14:1)  (periplasm)
   Genes: WP_091342173.1

180. Phospholipase A2 (phosphatidylethanolamine, n-C16:0) (periplasm)
   H2O + Phosphatidylethanolamine (dihexadecanoyl, n-C16:0) -> 1-Acyl-sn-glycero-3-phosphoethanolamine (n-C16:0) + H+ + Hexadecanoate (n-C16:0)  (periplasm)
   Genes: WP_091344846.1

181. Lysophospholipase L1 (2-acylglycerophosphoethanolamine, n-C16:0) (periplasm)
   1-Acyl-sn-glycero-3-phosphoethanolamine (n-C16:0) + H2O -> Sn-Glycero-3-phosphoethanolamine + H+ + Hexadecanoate (n-C16:0)  (periplasm)
   Genes: WP_091342173.1

182. Phospholipase A2 (phosphatidylethanolamine, n-C16:1) (periplasm)
   H2O + Phosphatidylethanolamine (dihexadec-9enoyl, n-C16:1) -> 1-Acyl-sn-glycero-3-phosphoethanolamine (n-C16:1) + H+ + Hexadecenoate (n-C16:1)  (periplasm)
   Genes: WP_091344846.1

183. Lysophospholipase L1 (2-acylglycerophosphoethanolamine, n-C16:1) (periplasm)
   1-Acyl-sn-glycero-3-phosphoethanolamine (n-C16:1) + H2O -> Sn-Glycero-3-phosphoethanolamine + H+ + Hexadecenoate (n-C16:1)  (periplasm)
   Genes: WP_091342173.1

184. Phospholipase A2 (phosphatidylethanolamine, n-C18:0) (periplasm)
   H2O + Phosphatidylethanolamine (dioctadecanoyl, n-C18:0) -> 1-Acyl-sn-glycero-3-phosphoethanolamine (n-C18:0) + H+ + Octadecanoate (n-C18:0)  (periplasm)
   Genes: WP_091344846.1

185. Lysophospholipase L1 (2-acylglycerophosphoethanolamine, n-C18:0) (periplasm)
   1-Acyl-sn-glycero-3-phosphoethanolamine (n-C18:0) + H2O -> Sn-Glycero-3-phosphoethanolamine + H+ + Octadecanoate (n-C18:0)  (periplasm)
   Genes: WP_091342173.1

186. Phospholipase A2 (phosphatidylethanolamine, n-C18:1) (periplasm)
   H2O + Phosphatidylethanolamine (dioctadec-11-enoyl, n-C18:1) -> 1-Acyl-sn-glycero-3-phosphoethanolamine (n-C18:1) + H+ + Octadecenoate (n-C18:1)  (periplasm)
   Genes: WP_091344846.1

187. Lysophospholipase L1 (2-acylglycerophosphoethanolamine, n-C18:1) (periplasm)
   1-Acyl-sn-glycero-3-phosphoethanolamine (n-C18:1) + H2O -> Sn-Glycero-3-phosphoethanolamine + H+ + Octadecenoate (n-C18:1)  (periplasm)
   Genes: WP_091342173.1

Subsystem: Glycerophospholipid metabolism